Protoporphyrin-IX biosynthesis in Salmonirosea aquatica

Class: Porphyrin-containing compound metabolism. Proteins placed by automatic annotation (unreviewed entries).

Sub-pathway: 5-aminolevulinate from L-glutamyl-tRNA(Glu)
Step 1 of 2: glutamyl-tRNA reductase (EC 1.2.1.70). Genes: hemA (GBK04_19495, A0A7C9BJA5)
  (S)-4-amino-5-oxopentanoate + tRNA(Glu) + NADP(+) = L-glutamyl-tRNA(Glu) + NADPH + H(+) [RHEA:12344]
Step 2 of 2: glutamate-1-semialdehyde 2,1-aminomutase (EC 5.4.3.8). Genes: hemL (GBK04_27840, A0A7C9F665)
  (S)-4-amino-5-oxopentanoate = 5-aminolevulinate [RHEA:14265]

Sub-pathway: coproporphyrinogen-III from 5-aminolevulinate
Step 1 of 4: porphobilinogen synthase (EC 4.2.1.24). Genes: hemB (GBK04_13540, A0A7C9FS10)
  2 5-aminolevulinate = porphobilinogen + 2 H2O + H(+) [RHEA:24064]
Step 4 of 4: uroporphyrinogen decarboxylase (EC 4.1.1.37). Genes: hemE (GBK04_12465, A0A7C9BHW5)
  uroporphyrinogen III + 4 H(+) = coproporphyrinogen III + 4 CO2 [RHEA:19865]

Sub-pathway: protoporphyrinogen-IX from coproporphyrinogen-III (AdoMet route)
Step 1 of 1: coproporphyrinogen dehydrogenase (EC 1.3.98.3). Genes: hemN (GBK04_03945, A0A7C9BNA0)
  coproporphyrinogen III + 2 S-adenosyl-L-methionine = protoporphyrinogen IX + 2 5'-deoxyadenosine + 2 L-methionine + 2 CO2 [RHEA:15425]

Sub-pathway: protoporphyrin-IX from protoporphyrinogen-IX
Step 1 of 1. Genes: GBK04_13615 (A0A7C9F6K4)
  protoporphyrinogen IX + 3 A = protoporphyrin IX + 3 AH2 [RHEA:62000]
